A KEGG organism pathway
Organism: Neotabrizicola shimadae (Prokaryotes > Bacteria > Alphaproteobacteria > Neotabrizicola)
Derived from the reference map by orthology, which does not show that the pathway is active here.

## Reactions
* Chloroacetaldehyde => Chloroacetic acid. Chloroacetaldehyde + NAD+ + H2O <=> Chloroacetic acid + NADH + H+ (R05286, EC 1.2.1.3). Catalysed by aldehyde dehydrogenase (NAD+): JO391_16280, JO391_10340, JO391_10905, JO391_11070.
* trans-3-Chloro-2-propene-1-ol => trans-3-Chloroallyl aldehyde. trans-3-Chloro-2-propene-1-ol + NAD+ <=> trans-3-Chloroallyl aldehyde + NADH + H+ (R05233, EC 1.1.1.1). Catalysed by S-(hydroxymethyl)glutathione dehydrogenase / alcohol dehydrogenase: JO391_15525.
* trans-3-Chloroallyl aldehyde => trans-3-Chloroacrylic acid. trans-3-Chloroallyl aldehyde + H2O <=> trans-3-Chloroacrylic acid + 2 H+ (R05237, EC 1.2.1.3). Catalysed by aldehyde dehydrogenase (NAD+): JO391_16280, JO391_10340, JO391_10905, JO391_11070.
* cis-3-Chloro-2-propene-1-ol => cis-3-Chloroallyl aldehyde. cis-3-Chloro-2-propene-1-ol + NAD+ <=> cis-3-Chloroallyl aldehyde + NADH + H+ (R05234, EC 1.1.1.1). Catalysed by S-(hydroxymethyl)glutathione dehydrogenase / alcohol dehydrogenase: JO391_15525.
* cis-3-Chloroallyl aldehyde => cis-3-Chloroacrylic acid. cis-3-Chloroallyl aldehyde + H2O <=> cis-3-Chloroacrylic acid + 2 H+ (R05238, EC 1.2.1.3). Catalysed by aldehyde dehydrogenase (NAD+): JO391_16280, JO391_10340, JO391_10905, JO391_11070.

This pathway is Chloroalkane and chloroalkene degradation - Neotabrizicola shimadae.
KEGG pathway nsm00625
Class: Metabolism > Xenobiotics biodegradation and metabolism
